Metabolic network rhea_SOYBN of Glycine max (Soybean) (Glycine hispida): one group of reactions.

- ferroxidase: 4 Fe(2+) + 4 H(+) + O2 <=> 4 Fe(3+) + 2 H2O [generic compartment 1]. Genes: H-1 or FRI2_SOYBN or SFERH-3 or SFERH-4

Group: Oxidoreductases: oxidizing metal ions (EC 1.16)
